Glycolipid desaturation

Organism: Fraxinus excelsior (European ash)
Source: Plant Reactome R-FEX-1119300

Inferred computationally, by protein orthology, from the curated rice pathway; names of forms and residue numbers follow that pathway's proteins.

Parent pathway: Fatty acid and lipid metabolism

Steps, following the curated links (steps without a link are placed after those that make their inputs):

Step 1. 18:1-16:1-MGDG->18:2-16:1-MGDG
Inputs: 18:1-16:1-MGDG
Outputs: 18:2-16:1-MGDG
Takes place in: cytosol
Enzyme or catalyst: Omega-6-fatty acid desaturase, omega-6 fatty acid desaturase activity
Where:
  Omega-6-fatty acid desaturase = any of Homologues of fatty acid desaturase (LOC_OS07G23410.1), FRAEX38873_v2_000399780
  Homologues of fatty acid desaturase (LOC_OS07G23410.1) = any of FRAEX38873_v2_000152530, FRAEX38873_v2_000169970, FRAEX38873_v2_000187090, FRAEX38873_v2_000351780, FRAEX38873_v2_000371070
Leads to: step 2

Step 2. 18:2-16:1-MGDG->18:3-16:1-MGDG
Inputs: 18:2-16:1-MGDG
Outputs: 18:3-16:1-MGDG
Takes place in: cytosol
Enzyme or catalyst: Omega-3 fatty acid desaturase, omega-3 fatty acid desaturase activity (EC 1.14.99)
Where:
  Omega-3 fatty acid desaturase = any of Homologues of omega-3 fatty acid desaturase (LOC_OS07G49310.1), Homologues of omega-3 fatty acid desaturase (LOC_OS11G01340.1)
  Homologues of omega-3 fatty acid desaturase (LOC_OS07G49310.1) = any of FRAEX38873_v2_000281120, FRAEX38873_v2_000312600
  Homologues of omega-3 fatty acid desaturase (LOC_OS11G01340.1) = any of FRAEX38873_v2_000074620, FRAEX38873_v2_000211180
Leads to: step 3

Step 3. 18:3-16:1-MGDG->18:3-16:2-MGDG
Inputs: 18:3-16:1-MGDG
Outputs: 18:3-16:2-MGDG
Takes place in: cytosol
Enzyme or catalyst: Omega-6-fatty acid desaturase, omega-6 fatty acid desaturase activity
Leads to: step 8

Step 4. 18:2-16:1-MGDG->18:2-16:2-MGDG
Inputs: 18:2-16:1-MGDG
Outputs: 18:2-16:2-MGDG
Takes place in: cytosol
Enzyme or catalyst: Omega-6-fatty acid desaturase, omega-6 fatty acid desaturase activity
Leads to: step 9

Step 5. 18:1-16:1-MGDG->18:1-16:2-MGDG
Inputs: 18:1-16:1-MGDG
Outputs: 18:1-16:2-MGDG
Takes place in: cytosol
Enzyme or catalyst: Omega-6-fatty acid desaturase, omega-6 fatty acid desaturase activity
Leads to: step 10, step 6

Step 6. 18:1-16:2-MGDG->18:2-16:2-MGDG
Inputs: 18:1-16:2-MGDG
Outputs: 18:2-16:2-MGDG
Takes place in: cytosol
Enzyme or catalyst: Omega-6-fatty acid desaturase, omega-6 fatty acid desaturase activity
Leads to: step 9, step 7

Step 7. 18:2-16:2-MGDG->18:3-16:2-MGDG
Inputs: 18:2-16:2-MGDG
Outputs: 18:3-16:2-MGDG
Takes place in: cytosol
Enzyme or catalyst: Omega-3 fatty acid desaturase, omega-3 fatty acid desaturase activity (EC 1.14.99)
Leads to: step 8

Step 8. 18:3-16:2-MGDG->18:3-16:3-MGDG
Inputs: 18:3-16:2-MGDG
Outputs: 18:3-16:3-MGDG
Takes place in: cytosol
Enzyme or catalyst: Omega-3 fatty acid desaturase, omega-3 fatty acid desaturase activity (EC 1.14.99)

Step 9. 18:2-16:2-MGDG->18:2-16:3-MGDG
Inputs: 18:2-16:2-MGDG
Outputs: 18:2-16:3-MGDG
Takes place in: cytosol
Enzyme or catalyst: Omega-3 fatty acid desaturase, omega-3 fatty acid desaturase activity (EC 1.14.99)
Leads to: step 12

Step 10. 18:1-16:2-MGDG->18:1-16:3-MGDG
Inputs: 18:1-16:2-MGDG
Outputs: 18:1-16:3-MGDG
Takes place in: cytosol
Enzyme or catalyst: Omega-3 fatty acid desaturase, omega-3 fatty acid desaturase activity (EC 1.14.99)
Leads to: step 11

Step 11. 18:1-16:3-MGDG->18:2-16:3-MGDG
Inputs: 18:1-16:3-MGDG
Outputs: 18:2-16:3-MGDG
Takes place in: cytosol
Enzyme or catalyst: Omega-6-fatty acid desaturase, omega-6 fatty acid desaturase activity
Leads to: step 12

Step 12. 18:2-16:3-MGDG->18:3-16:3-MGDG
Inputs: 18:2-16:3-MGDG
Outputs: 18:3-16:3-MGDG
Takes place in: cytosol
Enzyme or catalyst: Omega-3 fatty acid desaturase, omega-3 fatty acid desaturase activity (EC 1.14.99)

Step 13. 18:1-16:0-MGDG->18:2-16:0-MGDG
Inputs: 18:1-16:0-MGDG
Outputs: 18:2-16:0-MGDG
Takes place in: cytosol
Enzyme or catalyst: Omega-6-fatty acid desaturase, omega-6 fatty acid desaturase activity
Leads to: step 14

Step 14. 18:2-16:0-MGDG->18:3-16:0-MGDG
Inputs: 18:2-16:0-MGDG
Outputs: 18:3-16:0-MGDG
Takes place in: cytosol
Enzyme or catalyst: Omega-3 fatty acid desaturase, omega-3 fatty acid desaturase activity (EC 1.14.99)

Step 15. 18:2-18:2-DGDG->18:3-18:2-DGDG
Inputs: 18:2-18:2-DGDG
Outputs: 18:3-18:2-DGDG
Takes place in: cytosol
Enzyme or catalyst: Omega-3 fatty acid desaturase, omega-3 fatty acid desaturase activity (EC 1.14.99)
Leads to: step 16

Step 16. 18:3-18:2-DGDG->18:3-18:3-DGDG
Inputs: 18:3-18:2-DGDG
Outputs: 18:3-18:3-DGDG
Takes place in: cytosol
Enzyme or catalyst: Omega-3 fatty acid desaturase, omega-3 fatty acid desaturase activity (EC 1.14.99)

Step 17. 18:2-18:2-DGDG->18:2-18:3-DGDG
Inputs: 18:2-18:2-DGDG
Outputs: 18:2-18:3-DGDG
Takes place in: cytosol
Enzyme or catalyst: Omega-3 fatty acid desaturase, omega-3 fatty acid desaturase activity (EC 1.14.99)
Leads to: step 18

Step 18. 18:2-18:3-DGDG->18:3-18:3-DGDG
Inputs: 18:2-18:3-DGDG
Outputs: 18:3-18:3-DGDG
Takes place in: cytosol
Enzyme or catalyst: Omega-3 fatty acid desaturase, omega-3 fatty acid desaturase activity (EC 1.14.99)

Step 19. 18:1-16:0-DGDG->18:2-16:0-DGDG
Inputs: 18:1-16:0-DGDG
Outputs: 18:2-16:0-DGDG
Takes place in: cytosol
Enzyme or catalyst: Omega-6-fatty acid desaturase, omega-6 fatty acid desaturase activity
Leads to: step 20

Step 20. 18:2-16:0-DGDG->18:3-16:0-DGDG
Inputs: 18:2-16:0-DGDG
Outputs: 18:3-16:0-DGDG
Takes place in: cytosol
Enzyme or catalyst: Omega-3 fatty acid desaturase, omega-3 fatty acid desaturase activity (EC 1.14.99)

Step 21. 18:2-18:2-MGDG->18:2-18:3-MGDG
Inputs: 18:2-18:2-MGDG
Outputs: 18:2-18:3-MGDG
Takes place in: cytosol
Enzyme or catalyst: Omega-3 fatty acid desaturase, omega-3 fatty acid desaturase activity (EC 1.14.99)
Leads to: step 22

Step 22. 18:2-18:3-MGDG->18:3-18:3-MGDG
Inputs: 18:2-18:3-MGDG
Outputs: 18:3-18:3-MGDG
Takes place in: cytosol
Enzyme or catalyst: Omega-3 fatty acid desaturase, omega-3 fatty acid desaturase activity (EC 1.14.99)

Step 23. 18:2-18:2-MGDG->18:3-18:2-MGDG
Inputs: 18:2-18:2-MGDG
Outputs: 18:3-18:2-MGDG
Takes place in: cytosol
Enzyme or catalyst: Omega-3 fatty acid desaturase, omega-3 fatty acid desaturase activity (EC 1.14.99)
Leads to: step 24

Step 24. 18:3-18:2-MGDG->18:3-18:3-MGDG
Inputs: 18:3-18:2-MGDG
Outputs: 18:3-18:3-MGDG
Takes place in: cytosol
Enzyme or catalyst: Omega-3 fatty acid desaturase, omega-3 fatty acid desaturase activity (EC 1.14.99)

Step 25. 16:0-18:2-DGDG->16:0-18:3-DGDG
Inputs: 16:0-18:2-DGDG
Outputs: 16:0-18:3-DGDG
Takes place in: cytosol
Enzyme or catalyst: Omega-3 fatty acid desaturase, omega-3 fatty acid desaturase activity (EC 1.14.99)

Members (10): FRAEX38873_v2_000074620, FRAEX38873_v2_000152530, FRAEX38873_v2_000169970, FRAEX38873_v2_000187090, FRAEX38873_v2_000211180, FRAEX38873_v2_000281120, FRAEX38873_v2_000312600, FRAEX38873_v2_000351780, FRAEX38873_v2_000371070, FRAEX38873_v2_000399780